EMBL GEMs Mycobacterium lentiflavum CSUR P1491: Arginine and proline metabolism
Organism: Mycobacterium lentiflavum CSUR P1491
29 reactions and 31 genes.
The model file names no subsystems; reactions are grouped by the subsystem or pathway that their identifiers have in BiGG, VMH, KEGG or MetaCyc, so a group may be only a fragment of its pathway.

- N2-Acetyl-L-ornithine + H2O => Acetate + Ornithine in the cytosol. Acetylornithine deacetylase (EC 3.5.1.16), encoded by WP_090609177.1.
- Carbamoyl phosphate + Ornithine <=> L-Citrulline + H+ + Phosphate in the cytosol. Ornithine carbamoyltransferase (EC 2.1.3.3), encoded by WP_090601741.1.
- L-Aspartate + ATP + L-Citrulline => AMP + N(omega)-(L-Arginino)succinate + H+ + Diphosphate in the cytosol. Argininosuccinate synthase (EC 6.3.4.5), encoded by WP_090601742.1.
- N(omega)-(L-Arginino)succinate <=> L-Arginine + Fumarate in the cytosol. Argininosuccinate lyase (EC 4.3.2.1), encoded by WP_090601743.1.
- L-Arginine + H+ => Agmatine + CO2 in the cytosol. Arginine decarboxylase (EC 4.1.1.19), encoded by WP_090601521.1.
- H+ + Ornithine => CO2 + Putrescine in the cytosol. Ornithine Decarboxylase (EC 4.1.1.17), encoded by WP_090602763.1.
- 2-Oxoglutarate + Putrescine => 4-Aminobutanal + L-Glutamate in the cytosol. Putrescine Transaminase (EC 2.6.1.82), no gene assigned.
- 4-Aminobutanal + H2O + NAD+ => 4-Aminobutanoate + 2 H+ + NADH in the cytosol. Aminobutyraldehyde dehydrogenase (EC 1.2.1.3), encoded by WP_090608036.1 or WP_090609974.1.
- 4-Aminobutanoate + 2-Oxoglutarate => L-Glutamate + Succinic semialdehyde in the cytosol. 4-aminobutyrate transaminase (EC 2.6.1.19), encoded by WP_090601479.1.
- Acetyl-CoA + L-Glutamate => N-Acetyl-L-glutamate + CoA + H+ in the cytosol. N-acetylglutamate synthase (EC 2.3.1.1), encoded by WP_090601290.1 or WP_090601739.1.
- N-Acetyl-L-glutamate + ATP => N-Acetyl-L-glutamyl 5-phosphate + ADP in the cytosol. Acetylglutamate kinase (EC 2.7.2.8), encoded by WP_090601740.1.
- N-Acetyl-L-glutamate 5-semialdehyde + NADP+ + Phosphate <=> N-Acetyl-L-glutamyl 5-phosphate + H+ + NADPH in the cytosol. N-acetyl-g-glutamyl-phosphate reductase (EC 1.2.1.38), encoded by WP_090601738.1.
- N2-Acetyl-L-ornithine + 2-Oxoglutarate <=> N-Acetyl-L-glutamate 5-semialdehyde + L-Glutamate in the cytosol. Acetylornithine transaminase (EC 2.6.1.11), encoded by WP_090608921.1.
- N-Acetyl-L-glutamate 5-semialdehyde + H2O => Acetate + L-Glutamate 5-semialdehyde in the cytosol. N-acetylornithine deacetylase, encoded by WP_090609177.1.
- L-Glutamate 5-semialdehyde => 1-Pyrroline-5-carboxylate + H+ + H2O in the cytosol. L-glutamate 5-semialdehyde dehydratase (spontaneous), spontaneous (no gene).
- 1-Pyrroline-5-carboxylate + 2 H2O + NAD+ => L-Glutamate + H+ + NADH in the cytosol. 1-pyrroline-5-carboxylate dehydrogenase (EC 1.5.1.12), encoded by WP_090605491.1.
- ATP + L-Glutamate => ADP + L-Glutamate 5-phosphate in the cytosol. Glutamate 5-kinase (EC 2.7.2.11), encoded by WP_090604610.1.
- L-Glutamate 5-phosphate + H+ + NADPH => L-Glutamate 5-semialdehyde + NADP+ + Phosphate in the cytosol. Glutamate-5-semialdehyde dehydrogenase (EC 1.2.1.41), encoded by WP_090604063.1.
- L-Glutamate 5-phosphate + H+ + NADH => L-Glutamate 5-semialdehyde + NAD+ + Phosphate in the cytosol. Glutamate 5 semialdehyde dehydrogenase (EC 1.2.1.41), encoded by WP_090604063.1.
- 1-Pyrroline-5-carboxylate + 2 H+ + NADPH => NADP+ + L-Proline in the cytosol. Pyrroline-5-carboxylate reductase (EC 1.5.1.2), encoded by WP_090599824.1.
- FAD + L-Proline => 1-Pyrroline-5-carboxylate + FADH2 + H+ in the cytosol. Proline dehydrogenase (EC 1.5.99.8), encoded by WP_090605487.1.
- 1-Pyrroline-5-carboxylate + 2 H+ + NADH => NAD+ + L-Proline in the cytosol. Pyrroline-5-carboxylate reductase(nadh) (EC 1.5.99.8), encoded by WP_090599824.1.
- H2O + NAD+ + Succinic semialdehyde => 2 H+ + NADH + Succinate in the cytosol. Succinate-semialdehyde dehydrogenase (NAD) (EC 1.2.1.24), encoded by WP_090606567.1 or WP_090609654.1 or WP_090609709.1 or (WP_090598764.1 and WP_090609778.1).
- H2O + NADP+ + Succinic semialdehyde => 2 H+ + NADPH + Succinate in the cytosol. Succinate-semialdehyde dehydrogenase (NADP) (EC 1.2.1.79), encoded by WP_090598363.1 or WP_090598764.1 or WP_090604516.1 or WP_090609654.1 or WP_090609709.1 or WP_090609778.1 or (WP_090598764.1 and WP_090609778.1).
- S-Adenosylmethioninamine + Putrescine => 5-Methylthioadenosine + H+ + Spermidine in the cytosol. Spermidine synthase (EC 2.5.1.16), encoded by WP_090601468.1.
- 5-Methylthioadenosine + H2O => 5-Methylthio-D-ribose + Adenine in the cytosol. Methylthioadenosine nucleosidase (EC 3.2.2.9), encoded by WP_090598306.1.
- 2-Oxoglutarate + Ornithine => L-Glutamate + L-Glutamate 5-semialdehyde in the cytosol. Ornithine transaminase (EC 2.6.1.13), encoded by WP_090603819.1.
- S-Adenosyl-L-methionine + H+ => S-Adenosylmethioninamine + CO2 in the cytosol. Adenosylmethionine decarboxylase (EC 4.1.1.50), no gene assigned.
- 2 ATP + L-Glutamine + H2O + Bicarbonate => 2 ADP + Carbamoyl phosphate + L-Glutamate + 2 H+ + Phosphate in the cytosol. Carbamoyl-phosphate synthase (glutamine-hydrolysing) (EC 6.3.5.5), encoded by WP_090601540.1 or WP_090601541.1.